A KEGG organism pathway
Organism: Mycteria americana (wood stork) (Eukaryotes > Animals > Birds > other Neoaves)
Derived from the reference map by orthology, which does not show that the pathway is active here.
Only part of this genome's gene assignments is listed here.

## Genes
HSPA8 (142418750): heat shock 70kDa protein 1/6/8 [K03283]
SNW1 (142410564): SNW domain-containing protein 1 [K06063]
PPIE (142419490): peptidyl-prolyl isomerase E (cyclophilin E) [K09564; EC 5.2.1.8]
PPIH (142418594): peptidyl-prolyl isomerase H (cyclophilin H) [K09567; EC 5.2.1.8]
PRPF19 (142409999): pre-mRNA-processing factor 19 [K10599; EC 2.3.2.27]
SNRPB (142416927): small nuclear ribonucleoprotein B and B' [K11086]
SNRPD1 (142405630): small nuclear ribonucleoprotein D1 [K11087]
SNRPD3 (142416412): small nuclear ribonucleoprotein D3 [K11088]
SNRPA (142403768): U1 small nuclear ribonucleoprotein A [K11091]
SNRPA1 (142411812): U2 small nuclear ribonucleoprotein A' [K11092]
SNRPB2 (142407404): U2 small nuclear ribonucleoprotein B'' [K11094]
SNRPC (142419106): U1 small nuclear ribonucleoprotein C [K11095]
SNRPD2 (142403760): small nuclear ribonucleoprotein D2 [K11096]
142405301: small nuclear ribonucleoprotein E [K11097]
SNRPE (142419162): small nuclear ribonucleoprotein E [K11097]
SNRPF (142404647): small nuclear ribonucleoprotein F [K11098]
SART1 (142403318): U4/U6.U5 tri-snRNP-associated protein 1 [K11984]
LSM3 (142415466): U6 snRNA-associated Sm-like protein LSm3 [K12622]
LSM4 (142420505): U6 snRNA-associated Sm-like protein LSm4 [K12623]
LSM5 (142405689): U6 snRNA-associated Sm-like protein LSm5 [K12624]
LSM6 (142409427): U6 snRNA-associated Sm-like protein LSm6 [K12625]
LSM7 (142420499): U6 snRNA-associated Sm-like protein LSm7 [K12626]
LSM8 (142405648): U6 snRNA-associated Sm-like protein LSm8 [K12627]
PRPF4 (142418169): U4/U6 small nuclear ribonucleoprotein PRP4 [K12662]
PPIL1 (142418979): peptidyl-prolyl cis-trans isomerase-like 1 [K12733; EC 5.2.1.8]
HNRNPA3 (142414716): heterogeneous nuclear ribonucleoprotein A1/A3 [K12741]
HNRNPA1 (142420968): heterogeneous nuclear ribonucleoprotein A1/A3 [K12741]
DDX46 (142413983): ATP-dependent RNA helicase DDX46/PRP5 [K12811; EC 5.6.2.7]
142403421: ATP-dependent RNA helicase UAP56/SUB2 [K12812; EC 5.6.2.7]
DHX16 (142403351): pre-mRNA-splicing factor ATP-dependent RNA helicase DHX16 [K12813; EC 5.6.2.6]
DHX38 (142413315): pre-mRNA-splicing factor ATP-dependent RNA helicase DHX38/PRP16 [K12815; EC 5.6.2.6]
CDC40 (142408258): pre-mRNA-processing factor 17 [K12816]
DHX8 (142419689): ATP-dependent RNA helicase DHX8/PRP22 [K12818; EC 5.6.2.6]
DHX15 (142408977): pre-mRNA-splicing factor ATP-dependent RNA helicase DHX15/PRP43 [K12820; EC 5.6.2.6]
PRPF40A (142414282): pre-mRNA-processing factor 40 [K12821]
RBM25 (142410393): RNA-binding protein 25 [K12822]
DDX5 (142417955): ATP-dependent RNA helicase DDX5/DBP2 [K12823; EC 5.6.2.7]
TCERG1 (142413346): transcription elongation regulator 1 [K12824]
SF3A1 (142416385): splicing factor 3A subunit 1 [K12825]
SF3A2 (142420338): splicing factor 3A subunit 2 [K12826]
SF3A3 (142419403): splicing factor 3A subunit 3 [K12827]
SF3B1 (142414290): splicing factor 3B subunit 1 [K12828]
SF3B2 (142403315): splicing factor 3B subunit 2 [K12829]
SF3B3 (142413849): splicing factor 3B subunit 3 [K12830]
SF3B4 (142420703): splicing factor 3B subunit 4 [K12831]
SF3B5 (142408488): splicing factor 3B subunit 5 [K12832]
SF3B6 (142407988): pre-mRNA branch site protein p14 [K12833]
PHF5A (142408936): PHD finger-like domain-containing protein 5A [K12834]
DDX42 (142419706): ATP-dependent RNA helicase DDX42 [K12835; EC 5.6.2.7]
U2AF1 (142418085): splicing factor U2AF 35 kDa subunit [K12836]
SMNDC1 (142411159): survival of motor neuron-related-splicing factor 30 [K12839]
RBM17 (142417482): splicing factor 45 [K12840]
CHERP (142420467): calcium homeostasis endoplasmic reticulum protein [K12841]
U2SURP (142412289): U2-associated protein SR140 [K12842]
PRPF3 (142420705): U4/U6 small nuclear ribonucleoprotein PRP3 [K12843]
SNU13 (142408901): U4/U6 small nuclear ribonucleoprotein SNU13 [K12845]
SNRNP27 (142420173): U4/U6.U5 tri-snRNP-associated protein 3 [K12846]
USP39 (142420154): U4/U6.U5 tri-snRNP-associated protein 2 [K12847]
ZMAT2 (142413722): U4/U6.U5 tri-snRNP component SNU23 [K12848]
PRPF38A (142412886): pre-mRNA-splicing factor 38A [K12849]
PRPF38B (142412641): pre-mRNA-splicing factor 38B [K12850]
EFTUD2 (142419663): 116 kDa U5 small nuclear ribonucleoprotein component [K12852]
SNRNP200 (142420140): pre-mRNA-splicing helicase BRR2 [K12854; EC 5.6.2.6]
PRPF6 (142416796): pre-mRNA-processing factor 6 [K12855]
PRPF8 (142417573): pre-mRNA-processing factor 8 [K12856]
SNRNP40 (142419545): Prp8 binding protein [K12857]
DDX23 (142421143): ATP-dependent RNA helicase DDX23/PRP28 [K12858; EC 5.6.2.7]
TXNL4A (142405724): U5 snRNP protein, DIM1 family [K12859]
CDC5L (142407959): pre-mRNA-splicing factor CDC5/CEF1 [K12860]
BCAS2 (142419118): pre-mRNA-splicing factor SPF27 [K12861]
PLRG1 (142409186): pleiotropic regulator 1 [K12862]
CWC15 (142404369): protein CWC15 [K12863]
CTNNBL1 (142416988): beta-catenin-like protein 1 [K12864]
XAB2 (142403397): pre-mRNA-splicing factor SYF1 [K12867]
CRNKL1 (142407499): crooked neck [K12869]
ISY1 (142415386): pre-mRNA-splicing factor ISY1 [K12870]
RBM22 (142413521): pre-mRNA-splicing factor RBM22/SLT11 [K12872]
BUD31 (142416173): bud site selection protein 31 [K12873]
AQR (142410462): intron-binding protein aquarius [K12874]
142403264: apoptotic chromatin condensation inducer in the nucleus [K12875]
RBM8A (142420804): RNA-binding protein 8A [K12876]
MAGOH (142412893): protein mago nashi [K12877]
THOC1 (142406065): THO complex subunit 1 [K12878]
THOC2 (142415339): THO complex subunit 2 [K12879]
THOC3 (142413453): THO complex subunit 3 [K12880]
ALYREF (142417942): THO complex subunit 4 [K12881]
NCBP1 (142402713): nuclear cap-binding protein subunit 1 [K12882]
142403044: nuclear cap-binding protein subunit 1 [K12882]
NCBP2 (142412282): nuclear cap-binding protein subunit 2 [K12883]
142415022: nuclear cap-binding protein subunit 2 [K12883]
RBMX (142415202): heterogeneous nuclear ribonucleoprotein G [K12885]
HNRNPK (142402602): heterogeneous nuclear ribonucleoprotein K [K12886]
142402908: heterogeneous nuclear ribonucleoprotein K [K12886]
HNRNPM (142420537): heterogeneous nuclear ribonucleoprotein M [K12887]
SRSF1 (142417200): serine/arginine-rich splicing factor 1 [K12890]
SRSF2 (142417653): serine/arginine-rich splicing factor 2/8 [K12891]
SRSF3 (142418996): serine/arginine-rich splicing factor 3 [K12892]
SRSF5 (142410406): serine/arginine-rich splicing factor 4/5/6 [K12893]
142410417: serine/arginine-rich splicing factor 4/5/6 [K12893]
SRSF6 (142417151): serine/arginine-rich splicing factor 4/5/6 [K12893]
SRSF4 (142419422): serine/arginine-rich splicing factor 4/5/6 [K12893]
142407346: serine/arginine-rich splicing factor 7 [K12896]
SRSF7 (142407348): serine/arginine-rich splicing factor 7 [K12896]
TRA2A (142405494): transformer-2 protein [K12897]
TRA2B (142412425): transformer-2 protein [K12897]
EIF4A3 (142407353): ATP-dependent RNA helicase [K13025; EC 5.6.2.7]
142403668: splicing factor 1 [K13095]
FUS (142404203): RNA-binding protein FUS [K13098]
BUD13 (142418902): pre-mRNA-splicing factor CWC26 [K13106]
RBMX2 (142415250): RNA-binding motif protein, X-linked 2 [K13107]
SNIP1 (142419394): smad nuclear-interacting protein 1 [K13108]
THOC5 (142416390): THO complex subunit 5 [K13174]
THOC7 (142415799): THO complex subunit 7 [K13176]
142421497: U2 spliceosomal RNA [K14277]
142413298: U5 spliceosomal RNA [K14279]
142413301: U5 spliceosomal RNA [K14279]
142413303: U5 spliceosomal RNA [K14279]
CASC3 (142419896): protein CASC3 [K14323]
CWC25 (142419750): pre-mRNA-splicing factor CWC25 [K28450]
YJU2 (142420541): splicing factor YJU2 [K28527]

Name of this pathway: Spliceosome - Mycteria americana (wood stork)
KEGG pathway mame03040
Class: Genetic Information Processing > Transcription

After transcription, eukaryotic mRNA precursors contain protein-coding exons and noncoding introns. In the following splicing, introns are excised and exons are joined by a macromolecular complex, the spliceosome. The standard spliceosome is made up of five small nuclear ribonucleoproteins (snRNPs), U1, U2, U4, U5, and U6 snRNPs, and several spliceosome-associated proteins (SAPs). Spliceosomes are not a simple stable complex, but a dynamic family of particles that assemble on the mRNA precursor and help fold it into a conformation that allows transesterification to proceed. Various spliceosome forms (e.g. A-, B- and C-complexes) have been identified.
